A KEGG organism pathway
Organism: Planococcus glaciei (Prokaryotes > Bacteria > Bacilli > Planococcus)
Derived from the reference map by orthology, which does not show that the pathway is active here.

## Reaction sequence 1 (genes listed for only part of it)
(1) L-Aspartate => Iminoaspartate. L-Aspartate + NAD+ <=> Iminoaspartate + NADH + H+ (R07410, EC 1.4.1.21). Catalysed by aspartate dehydrogenase: nadX (FK545_11565). Alternatively: L-Aspartate + NADP+ <=> Iminoaspartate + NADPH + H+ (R07407, EC 1.4.1.21). Catalysed by aspartate dehydrogenase: nadX.
(2) Iminoaspartate => Quinolinate. Reaction R04292. No gene is listed for this step.
(3) Quinolinate => Nicotinate D-ribonucleotide. Reaction R03348. No gene is listed for this step.
(4) Nicotinate D-ribonucleotide <=> Deamino-NAD+. ATP + Nicotinate D-ribonucleotide <=> Diphosphate + Deamino-NAD+ (R03005, EC 2.7.7.18). Catalysed by nicotinate-nucleotide adenylyltransferase: FK545_15730.
(5) Deamino-NAD+ => NAD+. ATP + Deamino-NAD+ + Ammonia <=> AMP + Diphosphate + NAD+ (R00189, EC 6.3.1.5). Catalysed by NAD+ synthase: nadE (FK545_12595).

## Further reactions
- Nicotinate D-ribonucleotide <=> Nicotinate. Nicotinate D-ribonucleotide + Diphosphate + ADP + Orthophosphate <=> Nicotinate + 5-Phospho-alpha-D-ribose 1-diphosphate + ATP + H2O + H+ (R01724, EC 6.3.4.21). Catalysed by nicotinate phosphoribosyltransferase: FK545_12590.
- Nicotinate D-ribonucleoside <=> Nicotinate. Nicotinate D-ribonucleoside + Orthophosphate <=> Nicotinate + alpha-D-Ribose 1-phosphate + H+ (R02295, EC 2.4.2.1). Catalysed by purine-nucleoside phosphorylase: deoD (FK545_18845).
- Nicotinamide D-ribonucleotide <=> NAD+. ATP + Nicotinamide D-ribonucleotide <=> Diphosphate + NAD+ (R00137, EC 2.7.7.18). Catalysed by nicotinate-nucleotide adenylyltransferase: FK545_15730.
- NAD+ => Nicotinamide. NAD+ + Histone N6-acetyl-L-lysine + H2O <=> Nicotinamide + Histone-L-lysine + O-Acetyl-ADP-ribose + H+ (R10633, EC 2.3.1.286). Catalysed by NAD-dependent protein deacetylase/lipoamidase: FK545_12545.
- NAD+ => Nicotinamide. NAD+ + Protein N6-acetyl-L-lysine + H2O <=> Nicotinamide + Protein lysine + O-Acetyl-ADP-ribose + H+ (R10634, EC 2.3.1.286). Catalysed by NAD-dependent protein deacetylase/lipoamidase: FK545_12545.
- Nicotinamide-beta-riboside <=> Nicotinamide. Nicotinamide-beta-riboside + Orthophosphate <=> Nicotinamide + alpha-D-Ribose 1-phosphate (R02294, EC 2.4.2.1). Catalysed by purine-nucleoside phosphorylase: deoD.

The pathway described above: Nicotinate and nicotinamide metabolism - Planococcus glaciei
KEGG pathway pgq00760
Class: Metabolism > Metabolism of cofactors and vitamins
